EMBL GEMs Psychromonas hadalis ATCC BAA 638, a genome-scale metabolic model of Psychromonas hadalis ATCC BAA 638: subsystems with one or two reactions
The model file names no subsystems; reactions are grouped by the subsystem or pathway that their identifiers have in BiGG, VMH, KEGG or MetaCyc, so a group may be only a fragment of its pathway.

Carbohydrates and related molecules
1. Alpha amylase, EC 3.2.1.1
   Starch -> Dextrin  (extracellular space)
   Genes: WP_028866587.1
2. Methyl cis aconitase
   2-Methylcitrate <-> Methylisocitrate  (cytosol)

IMP Biosynthesis
1. Phosphoribosylaminoimidazole carboxylase, EC 4.1.1.21
   5-amino-1-(5-phospho-D-ribosyl)imidazole + CO2 <-> 5-amino-1-(5-phospho-D-ribosyl)imidazole-4-carboxylate + H+  (cytosol)
   Genes: WP_022939892.1

Redox Metabolism
1. Aldehyde dehydrogenase  formaldehyde  NAD, EC 1.2.1.46
   Formaldehyde + H2O + NAD+ -> Formate + 2 H+ + NADH  (cytosol)
   Genes: WP_022941969.1

Starch metabolism
1. Amylose hydrolysis by alpha-1,4-amylase
   199 H2O + Amylose (n=300 repeat units, alpha-1,4-glc) -> 100 D-Glucose + 100 Maltose  (extracellular space)
   Genes: WP_022941930.1

Glycine, serine and threonine metabolism
1. Betaine-aldehyde dehydrogenase, EC 1.2.1.8
   Betaine aldehyde + H2O + NAD+ -> Glycine betaine + 2 H+ + NADH  (cytosol)
   Genes: WP_022941214.1

Alternate Carbon and Nitrogen source, Amines and Polyamines Metabolism
1. Betaine-aldehyde dehydrogenase, EC 1.2.1.8
   Betaine aldehyde + H2O + NADP+ -> Glycine betaine + 2 H+ + NADPH  (cytosol)
   Genes: WP_022941214.1
2. CHOLINE-SULFATASE-RXN, EC 3.1.6.6
   H2O + Choline sulfate -> Choline + H+ + Sulfate  (cytosol)
   Genes: WP_022939876.1

Cellulose Metabolism
1. Cellobiose phosphorylase, EC 2.4.1.20
   Phosphate + Cellobiose <-> D-Glucose 1-phosphate + D-Glucose  (cytosol)
   Genes: WP_022940793.1

Other Amino Acid Metabolism
1. Choline dehydrogenase, EC 1.1.1.1
   Choline + NAD+ -> Betaine aldehyde + H+ + NADH  (cytosol)
   Genes: WP_022940673.1 or WP_022942609.1

Nucleotide Metabolism
1. CMP deaminase, EC 3.5.4.12
   CMP + H+ + H2O -> Ammonium + UMP  (cytosol)
   Genes: WP_022942343.1
2. 5-Methylcytosine aminohydrolase, EC 3.5.4.1
   H+ + H2O + 5-Methylcytosine <-> Ammonium + Thymine  (cytosol)
   Genes: WP_022942983.1

Pyrimidine metabolism
1. DCMP deaminase, EC 3.5.4.12
   DCMP + H+ + H2O <-> DUMP + Ammonium  (cytosol)
   Genes: WP_022942343.1

Glycerolipid metabolism
1. Dihydroxyacetone kinase, EC 2.7.1.29
   ATP + Dihydroxyacetone -> ADP + Dihydroxyacetone phosphate + H+  (cytosol)
   Genes: WP_022941570.1 or WP_028866405.1
2. D-Glyceraldehyde dehydrogenase, EC 1.2.1.3
   D-Glyceraldehyde + H2O + NAD+ -> (R)-Glycerate + 2 H+ + NADH  (cytosol)
   Genes: WP_022943134.1

Folate biosynthesis
1. Dihydroneopterin aldolase
   Dihydroneopterin -> Glycolaldehyde + 2 Amino 4 hydroxy 6 hydroxymethyl 7 8 dihydropteridine  (cytosol)
   Genes: WP_022941703.1
2. Dihydropteroate synthase
   4-Aminobenzoate + 2 Amino 4 hydroxy 6 hydroxymethyl 7 8 dihydropteridine -> Dihydropteroate + H2O  (cytosol)
   Genes: WP_022940691.1

Riboflavin metabolism
1. GTP cyclohydrolase II
   GTP + 3 H2O -> Formate + 2 H+ + Diphosphate + 2 5 Diamino 6 hydroxy 4 5 phosphoribosylamino pyrimidine  (cytosol)
   Genes: WP_022943142.1
2. Diaminohydroxyphosphoribosylaminopyrimidine deaminase
   H+ + H2O + 2 5 Diamino 6 hydroxy 4 5 phosphoribosylamino pyrimidine -> 5-Amino-6-(5'-phosphoribosylamino)uracil + Ammonium  (cytosol)

Iron uptake and metabolism
1. Flavodoxin reductase (NADPH)
   2 Flavodoxin semi oxidized + NADPH -> 2 Flavodoxin reduced + H+ + NADP+  (cytosol)

TCA cycle
1. FRD5, EC 1.3.99.1
   Fumarate + Menaquinol 6 -> Succinate + Menaquinone 6  (cytosol)
2. Pyruvate dehydrogenase (dihydrolipoamide dehydrogenase) reversible, EC 1.8.1.4
   NAD+ + Dihydrolipoamide -> H+ + NADH + Lipoamide  (cytosol)
   Genes: WP_022942153.1

Galactose metabolism
1. Beta-glucuronidase (tryptophanyl)
   H2O + Tryptophanyl-beta-D-glucuronide -> D-Glucuronate + H+ + L-Tryptophan  (cytosol)
2. Glucuronosyltransferase (tryptophanyl)
   L-Tryptophan + UDP-D-glucuronate <-> UDP + Tryptophanyl-beta-D-glucuronide  (cytosol)

Glyoxylate and dicarboxylate metabolism
1. Glyoxylate oxidase
   Glyoxylate + H2O + NAD+ -> 2 H+ + NADH + Oxalate  (cytosol)
   Genes: WP_022943134.1
2. Serine-glyoxilate aminotransferase, EC 2.6.1.45
   Glyoxylate + L-Serine <-> Glycine + Hydroxypyruvate  (cytosol)
   Genes: WP_022941587.1

Glyoxylate Metabolism
1. Glycerate kinase, EC 2.7.1.31
   ATP + (R)-Glycerate -> 3-Phospho-D-glycerate + ADP + H+  (cytosol)
   Genes: WP_022940479.1

Glycogen Metabolism
1. Glycogen hydrolysis by samylases
   1124 H2O + Glycogen (n=1500 repeat units) (glc alpha 1,4/6 glc) -> 750 D-Glucose + 375 Maltose  (extracellular space)
   Genes: WP_022941930.1

Calvin cycle/Pentose phosphate pathway
1. Glyoxalase I; Ni-dependent, EC 4.4.1.5
   (R)-S-Lactoylglutathione <-> Reduced glutathione + Methylglyoxal  (cytosol)
   Genes: WP_022942863.1

Glutathione metabolism
1. Glutathione peridoxase, EC 1.11.1.9
   2 Reduced glutathione + Hydrogen peroxide -> Oxidized glutathione + 2 H2O  (cytosol)
   Genes: WP_022940016.1
2. Glutathione hydralase (periplasmic), EC 3.4.19, 3.4.19.13
   Reduced glutathione + H2O -> Cys-Gly + L-Glutamate  (cytosol)

Butanoate metabolism
1. HCO3 equilibration reaction, EC 4.2.1.1
   CO2 + H2O <-> H+ + Bicarbonate  (cytosol)
   Genes: WP_022940640.1 (can also be spontaneous)

Tyrosine metabolism
1. 2-hydroxyhepta-2,4-diene-1,7-dioate isomerase
   2-Hydroxyhepta-2-4-dienedioate <-> 2-Oxohept-3-ene-1,7-dioate  (cytosol)
   Genes: WP_022942832.1 or WP_022942885.1
2. 2-oxo-hept-3-ene-1,7-dioate hydratase, EC 4.2.1.-
   H2O + 2-Oxohept-3-ene-1,7-dioate -> 2,4-Dihydroxyhept-2-enedioate  (cytosol)

Central Metabolism
1. Inositol 2-dehydrogenase, EC 1.1.1.18
   Myo-Inositol + NAD+ -> H+ + NADH + 2-Inosose  (cytosol)
   Genes: WP_022940048.1 or WP_022940376.1

Respiratory chain
1. LDH D1
   D-Lactate + Menaquinone 6 -> Pyruvate + Menaquinol 6  (cytosol)
   Genes: WP_022941284.1

Starch and sucrose metabolism
1. Alpha glucosidase, EC 3.2.1.20
   H2O + Maltose -> 2 D-Glucose  (cytosol)
   Genes: WP_022941930.1

Fructose and mannose metabolism
1. Mannose 1 phosphate guanylyltransferase, EC 2.7.7.13
   GTP + H+ + D-Mannose 1-phosphate -> GDP-D-mannose + Diphosphate  (cytosol)
   Genes: WP_022941181.1
2. D sorbitol dehydrogenase  D fructose producing, EC 1.1.1.15
   NAD+ + D-Sorbitol -> D-Fructose + H+ + NADH  (cytosol)
   Genes: WP_022942662.1

Polyprenyl Metabolism
1. 2C-methyl-D-erythritol 2,4 cyclodiphosphate dehydratase
   2-C-methyl-D-erythritol 2,4-cyclodiphosphate + H+ -> 1-hydroxy-2-methyl-2-(E)-butenyl 4-diphosphate + H2O  (cytosol)
   Genes: WP_022942029.1

1 2 Propanediol Catabolism
1. Methylmalonate-semialdehyde dehydrogenase (propanol), EC 1.2.1.87
   CoA + NAD+ + Propanal <-> H+ + NADH + Propanoyl-CoA  (cytosol)
   Genes: WP_022941756.1

Biomass and maintenance functions
1. Nucleoside-triphosphatase (ATP), EC 3.6.4.9
   ATP + H2O -> ADP + H+ + Phosphate  (cytosol)
   Genes: WP_022941321.1 or WP_022942396.1 or WP_022942974.1 or WP_028866421.1
2. ATP maintenance requirement, EC 3.6.1.15, 3.6.1.3, 3.6.1.5
   ATP + H2O -> ADP + H+ + Phosphate  (cytosol)
   Genes: none (spontaneous)

Nitrite metabolism
1. NTRARz
   Nitrate + Reduced thioredoxin -> H2O + Nitrite + Oxidized thioredoxin  (cytosol)
   Genes: WP_022940171.1

Aromatic Acid Breakdown
1. Phenylacetic acid transport via outer membrane porin
   Phenylacetic acid [extracellular space] <-> Phenylacetic acid [periplasm]
   Genes: WP_022939915.1 or WP_022940134.1 or WP_022942166.1 or WP_022943203.1

Gluconeogenesis
1. Pyruvate dehydrogenase (lipoamide), EC 1.2.4.1
   H+ + Pyruvate + Lipoamide -> CO2 + S-Acetyldihydrolipoamide  (cytosol)
2. Pyruvate dehydrogenase (dihydrolipoamide) reversible, EC 2.3.1.12
   CoA + S-Acetyldihydrolipoamide <-> Acetyl-CoA + Dihydrolipoamide  (cytosol)

Putative Transporters
1. 3-phenylpropionate transport via proton symport, reversible
   H+ [extracellular space] + Phenylpropanoate [extracellular space] <-> H+ [cytosol] + Phenylpropanoate [cytosol]
   Genes: WP_022940882.1

Vitamin B6 metabolism
1. Pyridoxine oxidase, EC 1.4.3.5
   O2 + Pyridoxine -> Hydrogen peroxide + Pyridoxal  (cytosol)
   Genes: WP_022940836.1

Pyridoxine Metabolism
1. Pyridoxal oxidase, EC 1.4.3.5
   2 Hydrogen peroxide + Pyridoxamine -> 2 H2O + Ammonium + 0.5 O2 + Pyridoxal  (cytosol)
   Genes: WP_022940836.1

Raffinose Metabolism
1. Raffinose hydrolyzing enzyme, EC 3.2.1.26
   H2O + Raffinose -> D-Fructose + Melibiose  (cytosol)
   Genes: WP_022941323.1

Alternate Carbon source
1. Raffinose hydrolase, EC 3.2.1.26
   H2O + Raffinose -> D-Fructose + Melibiose  (periplasm)
   Genes: WP_022941323.1

Pentose and glucuronate interconversions
1. RBK Dr, EC 2.7.1.16, 2.7.1.47
   ATP + D-Ribulose -> ADP + H+ + D-Ribulose 5-phosphate  (cytosol)
   Genes: WP_022942601.1

Secondary transporters
1. D sorbitol transport in via proton symport
   H+ [extracellular space] + D-Sorbitol [extracellular space] -> H+ [cytosol] + D-Sorbitol [cytosol]

Oxidoreduction of electron transfer metabolites
1. Succinyl-coA reductase (NADPH), EC 1.2.1.76
   H+ + NADPH + Succinyl-CoA <-> CoA + NADP+ + Succinic semialdehyde  (cytosol)

Aromatic Compound degradation
1. Succinyl:benzoate CoA transferase
   4 H+ + Succinyl-CoA + Benzoate <-> Succinate + Benzoyl-CoA  (cytosol)
   Genes: WP_022941732.1
2. Succinyl:4-hydroxybenzoate CoA transferase
   4-Hydroxybenzoate + Succinyl-CoA <-> Succinate + 4 hydroxybenoyl CoA  (cytosol)
   Genes: WP_022941732.1

SUCC transport
1. Succinate transport via ABC system
   ATP [cytosol] + H2O [cytosol] + Succinate [extracellular space] -> ADP [cytosol] + H+ [cytosol] + Phosphate [cytosol] + Succinate [cytosol]
   Genes: WP_022942297.1

Phosphate and sulfur
1. Sulfite reductase  NADPH2, EC 1.8.1.2
   4 H+ + 3 NADPH + Sulfite -> 3 H2O + Hydrogen sulfide + 3 NADP+  (cytosol)
   Genes: WP_022942204.1

Cofactor and Prosthetic Group Metabolism
1. Hydrogen peroxide reductase (thioredoxin), EC 1.11.1.16
   Hydrogen peroxide + Reduced thioredoxin -> 2 H2O + Oxidized thioredoxin  (cytosol)
   Genes: (WP_022940455.1 and WP_022940501.1) or (WP_022940501.1 and WP_022941959.1)

Nucleotide interconversion
1. TMDSf, EC 2.1.1.45
   DUMP + Reduced FMN + 5,10-Methylenetetrahydrofolate -> DTMP + FMN + 5,6,7,8-Tetrahydrofolate  (cytosol)

Thiamine metabolism
1. Thiaminase, EC 3.5.99.2
   H2O + Thiamin -> 4-Amino-5-hydroxymethyl-2-methylpyrimidine + 4-Methyl-5-(2-hydroxyethyl)-thiazole + H+  (cytosol)
   Genes: WP_022941230.1

Tryptophan metabolism
1. Tryptophan transaminase, EC 2.6.1.27
   2-Oxoglutarate + L-Tryptophan <-> L-Glutamate + Indolepyruvate  (cytosol)
   Genes: WP_022940606.1 or WP_022942361.1

Aminosugar metabolism
1. UDP-N-acetyl-D-glucosamine 2-epimerase (Hydrolysis), EC 5.1.3.7
   H2O + UDP-N-acetyl-D-glucosamine -> N-Acetyl-D-mannosamine + H+ + UDP  (cytosol)
   Genes: WP_022941183.1